Organism: Paracoccus methylarcula. Proteins placed by automatic annotation (unreviewed entries).

Sub-pathway: pyridoxal 5'-phosphate from pyridoxine 5'-phosphate
Step 1 of 1: pyridoxal 5'-phosphate synthase (EC 1.4.3.5). Genes: pdxH (A7A09_015435, A0A422QU37)
  pyridoxine 5'-phosphate + O2 = pyridoxal 5'-phosphate + H2O2 [RHEA:15149]
  pyridoxamine 5'-phosphate + O2 + H2O = pyridoxal 5'-phosphate + H2O2 + NH4(+) [RHEA:15817]

Pathway: pyridoxal 5'-phosphate salvage (cofactor metabolism) in Paracoccus methylarcula.
